Tetrahydrofolate interconversion in Thermococcus paralvinellae

Class: One-carbon metabolism. Proteins placed by automatic annotation (unreviewed entries).

Other members. Genes: TES1_0247 (W0I0W3)
